One subsystem of AGORA2 Campylobacter showae RM3277, a genome-scale metabolic model of Campylobacter showae RM3277, version 2.01: 15 reactions and 10 genes.

- Glyceraldehyde 3-phosphate + H+ + Pyruvate => CO2 + 1-deoxy-D-xylulose 5-phosphate in the cytosol. 1-deoxy-D-xylulose 5-phosphate synthase (EC 4.1.3.37), encoded by 553219.3.550.peg.
- 1-deoxy-D-xylulose 5-phosphate + H+ + NADPH <=> 2-C-methyl-D-erythritol 4-phosphate + NADP+ in the cytosol. 1-deoxy-D-xylulose reductoisomerase, reversible (EC 1.1.1.267), encoded by CAMSH0001_RS06955 or dxr.
- 2-C-methyl-D-erythritol 4-phosphate + CTP + H+ => 4-(cytidine 5-diphospho)-2-C-methyl-D-erythritol + Diphosphate in the cytosol. 2-C-methyl-D-erythritol 4-phosphate cytidylyltransferase (EC 2.7.7.60), no gene assigned.
- 4-(cytidine 5-diphospho)-2-C-methyl-D-erythritol + ATP => 2-phospho-4-(cytidine 5-diphospho)-2-C-methyl-D-erythritol + ADP + H+ in the cytosol. 4-(cytidine 5-diphospho)-2-C-methyl-D-erythritol kinase (EC 2.7.1.148), encoded by CAMSH0001_RS00795.
- 2-phospho-4-(cytidine 5-diphospho)-2-C-methyl-D-erythritol => 2-C-methyl-D-erythritol 2,4-cyclodiphosphate + CMP in the cytosol. 2-C-methyl-D-erythritol 2,4-cyclodiphosphate synthase (EC 4.6.1.12), encoded by CAMSH0001_RS07120.
- 2-C-methyl-D-erythritol 2,4-cyclodiphosphate + NADH => 1-hydroxy-2-methyl-2-(E)-butenyl 4-diphosphate + H2O + NAD+ in the cytosol. 2C-methyl-D-erythritol 2,4 cyclodiphosphate dehydratase (EC 1.17.7.1), encoded by CAMSH0001_RS01055.
- 1-hydroxy-2-methyl-2-(E)-butenyl 4-diphosphate + H+ + NADH => Dimethylallyl diphosphate + H2O + NAD+ in the cytosol. 1-hydroxy-2-methyl-2-(E)-butenyl 4-diphosphate reductase (dmpp) (EC 1.17.1.2), encoded by CSHOW_RS02975 or CAMSH0001_RS05230.
- 1-hydroxy-2-methyl-2-(E)-butenyl 4-diphosphate + H+ + NADPH <=> Dimethylallyl diphosphate + H2O + NADP+ in the cytosol. 4-hydroxy-3-methylbut-2-enyl diphosphate reductase (NADP), reversible (EC 1.17.1.2), encoded by CSHOW_RS02975 or CAMSH0001_RS05230.
- Dimethylallyl diphosphate + Leachianone G <=> Diphosphate + Sophoraflavanone G in the cytosol. dimethylallyl-diphosphate:leachianone-G 2-dimethylallyltransferase, encoded by CAMSH0001_RS02285.
- Dimethylallyl diphosphate + Naringenin <=> Flavaprenin + Diphosphate in the cytosol. dimethylallyl-diphosphate:naringenin 8-dimethylallyltransferase, encoded by CAMSH0001_RS02365.
- 1-hydroxy-2-methyl-2-(E)-butenyl 4-diphosphate + H+ + NADH => H2O + Isopentenyl diphosphate + NAD+ in the cytosol. 1-hydroxy-2-methyl-2-(E)-butenyl 4-diphosphate reductase (ipdp) (EC 1.17.1.2), encoded by CAMSH0001_RS05230 or CSHOW_RS02975.
- all-trans-Heptaprenyl diphosphate + Isopentenyl diphosphate => all-trans-Octaprenyl diphosphate + Diphosphate in the cytosol. all-trans-Heptaprenyltransferase (EC 2.5.1.90), no gene assigned.
- all-trans-Hexaprenyl diphosphate + Isopentenyl diphosphate => all-trans-Heptaprenyl diphosphate + Diphosphate in the cytosol. trans-hexaprenyltranstransferase (EC 2.5.1.30), no gene assigned.
- Farnesyl diphosphate + 3 Isopentenyl diphosphate => all-trans-Hexaprenyl diphosphate + 3 Diphosphate in the cytosol. Hexaprenyl-pyrophosphate-synthase (EC 2.5.1.83), no gene assigned.
- 1-hydroxy-2-methyl-2-(E)-butenyl 4-diphosphate + H+ + NADPH => H2O + Isopentenyl diphosphate + NADP+ in the cytosol. isopentenyl-diphosphateNAD(P)+ oxidoreductase (EC 1.17.1.2), encoded by CAMSH0001_RS05230 or CSHOW_RS02975.

Subsystem: Terpenoid backbone biosynthesis